Organism: Beta vulgaris subsp. vulgaris
Source: MapMan bin assignment (MapMan store resource 534)

Genes assigned to this bin (4):
bv6_133820_oznf bv_001030_mynf bv_001000_mguw bv6_133830_crxq

MapMan bin: Phytohormone action > jasmonic acid > biosynthesis > oxophytodienoate reductase (OPR3)
Identifier: 11.7.1.6
Parent bin: Phytohormone action > jasmonic acid > biosynthesis
